GMP biosynthesis in Methylophaga frappieri

Class: Purine metabolism. Proteins placed by automatic annotation (unreviewed entries).

Sub-pathway: GMP from XMP (L-Gln route)
Step 1 of 1: GMP synthase (glutamine-hydrolyzing) (EC 6.3.5.2). Genes: guaA (Q7C_1511, I1YIB7)
  XMP + L-glutamine + ATP + H2O = GMP + L-glutamate + AMP + diphosphate + 2 H(+) [RHEA:11680]
